A KEGG organism pathway
Organism: Ailuropoda melanoleuca (giant panda) (Eukaryotes > Animals > Mammals > Carnivora)
The steps and any description are KEGG's general ones. This genome's genes are matched to them by orthology.

Reaction sequence 1
(1) L-Lysine => N6-(L-1,3-Dicarboxypropyl)-L-lysine. N6-(L-1,3-Dicarboxypropyl)-L-lysine + NADP+ + H2O <=> L-Lysine + 2-Oxoglutarate + NADPH + H+ (R00716, EC 1.5.1.8). Catalysed by alpha-aminoadipic semialdehyde synthase: AASS (100468913).
(2) N6-(L-1,3-Dicarboxypropyl)-L-lysine <=> L-2-Aminoadipate 6-semialdehyde. N6-(L-1,3-Dicarboxypropyl)-L-lysine + NAD+ + H2O <=> L-Glutamate + L-2-Aminoadipate 6-semialdehyde + NADH + H+ (R02313, EC 1.5.1.9). Catalysed by alpha-aminoadipic semialdehyde synthase: AASS.
(3) L-2-Aminoadipate 6-semialdehyde => L-2-Aminoadipate. L-2-Aminoadipate 6-semialdehyde + NAD+ + H2O <=> L-2-Aminoadipate + NADH + H+ (R03102, EC 1.2.1.31). Catalysed by aldehyde dehydrogenase family 7 member A1: ALDH7A1 (100475712). Alternatively: L-2-Aminoadipate 6-semialdehyde + NADP+ + H2O <=> L-2-Aminoadipate + NADPH + H+ (R03103, EC 1.2.1.31). Catalysed by aldehyde dehydrogenase family 7 member A1: ALDH7A1.
(4) L-2-Aminoadipate <=> 2-Oxoadipate. L-2-Aminoadipate + 2-Oxoglutarate <=> 2-Oxoadipate + L-Glutamate (R01939, EC 2.6.1.39). Catalysed by kynurenine/2-aminoadipate aminotransferase: AADAT (100469458).
(5) 2-Oxoadipate + Enzyme N6-(lipoyl)lysine => [Dihydrolipoyllysine-residue succinyltransferase] S-glutaryldihydrolipoyllysine. 2-Oxoadipate + Enzyme N6-(lipoyl)lysine <=> [Dihydrolipoyllysine-residue succinyltransferase] S-glutaryldihydrolipoyllysine + CO2 (R01940, EC 1.2.4.-). Catalysed by 2-oxoadipate dehydrogenase E1 component: DHTKD1 (100484376). Alternatively: 2-Oxoadipate + Thiamin diphosphate <=> 4-Carboxy-1-hydroxybutyryl-ThPP + CO2 (R13166, EC 1.2.4.-). Catalysed by 2-oxoadipate dehydrogenase E1 component: DHTKD1. Then: 4-Carboxy-1-hydroxybutyryl-ThPP + Enzyme N6-(lipoyl)lysine <=> [Dihydrolipoyllysine-residue succinyltransferase] S-glutaryldihydrolipoyllysine + Thiamin diphosphate (R13167, EC 1.2.4.-). Catalysed by 2-oxoadipate dehydrogenase E1 component: DHTKD1.
(6) [Dihydrolipoyllysine-residue succinyltransferase] S-glutaryldihydrolipoyllysine => Glutaryl-CoA. Glutaryl-CoA + Enzyme N6-(dihydrolipoyl)lysine <=> CoA + [Dihydrolipoyllysine-residue succinyltransferase] S-glutaryldihydrolipoyllysine (R02571, EC 2.3.1.61). Catalysed by 2-oxoglutarate dehydrogenase E2 component (dihydrolipoamide succinyltransferase): DLST (100473604).
Alternative to steps 5-6: 2-Oxoadipate => Glutaryl-CoA. 2-Oxoadipate + CoA + NAD+ <=> Glutaryl-CoA + CO2 + NADH + H+ (R01933, EC 1.2.1.-). Catalysed by 2-oxoglutarate dehydrogenase E2 component (dihydrolipoamide succinyltransferase): DLST.
(7) New starting compound: Enzyme N6-(dihydrolipoyl)lysine => Enzyme N6-(lipoyl)lysine. Enzyme N6-(dihydrolipoyl)lysine + NAD+ <=> Enzyme N6-(lipoyl)lysine + NADH + H+ (R07618, EC 1.8.1.4). Catalysed by dihydrolipoyl dehydrogenase: DLD (100472325).
(8) From the product of step 6: Glutaryl-CoA => Crotonoyl-CoA. Glutaryl-CoA + Electron-transferring flavoprotein <=> Crotonoyl-CoA + Reduced electron-transferring flavoprotein + CO2 (R02488, EC 1.3.8.6). Catalysed by glutaryl-CoA dehydrogenase: GCDH (100479238).
(9) Crotonoyl-CoA => (S)-3-Hydroxybutanoyl-CoA. (S)-3-Hydroxybutanoyl-CoA <=> Crotonoyl-CoA + H2O (R03026, EC 4.2.1.17). Catalysed by enoyl-CoA hydratase: ECHS1 (100467523); enoyl-CoA hydratase / 3-hydroxyacyl-CoA dehydrogenase / 3,2-trans-enoyl-CoA isomerase: EHHADH (100468058); enoyl-CoA hydratase / long-chain 3-hydroxyacyl-CoA dehydrogenase: HADHA (100469654).
(10) (S)-3-Hydroxybutanoyl-CoA <=> Acetoacetyl-CoA. (S)-3-Hydroxybutanoyl-CoA + NAD+ <=> Acetoacetyl-CoA + NADH + H+ (R01975, EC 1.1.1.35). Catalysed by 3-hydroxyacyl-CoA dehydrogenase: HADH (100466232); enoyl-CoA hydratase / 3-hydroxyacyl-CoA dehydrogenase / 3,2-trans-enoyl-CoA isomerase: EHHADH.

Further reactions
Acetoacetyl-CoA => Acetyl-CoA. 2 Acetyl-CoA <=> CoA + Acetoacetyl-CoA (R00238, EC 2.3.1.9). Catalysed by acetyl-CoA C-acetyltransferase: ACAT2 (100477493), ACAT1 (100480384).
L-Pipecolate => (S)-2,3,4,5-Tetrahydropyridine-2-carboxylate. L-Pipecolate + Oxygen <=> (S)-2,3,4,5-Tetrahydropyridine-2-carboxylate + Hydrogen peroxide (R02204, EC 1.5.3.7). Catalysed by sarcosine oxidase / L-pipecolate oxidase: PIPOX (100484913).
Protein lysine => Procollagen 5-hydroxy-L-lysine. Protein lysine + 2-Oxoglutarate + Oxygen <=> Procollagen 5-hydroxy-L-lysine + Succinate + CO2 (R03376, EC 1.14.11.4). Catalysed by procollagen-lysine,2-oxoglutarate 5-dioxygenase 1: PLOD1 (100472371); procollagen-lysine,2-oxoglutarate 5-dioxygenase 2: PLOD2 (100467680); lysyl hydroxylase/galactosyltransferase/glucosyltransferase: PLOD3 (100484476).
Procollagen 5-hydroxy-L-lysine => 5-(D-Galactosyloxy)-L-lysine-procollagen. UDP-alpha-D-galactose + Procollagen 5-hydroxy-L-lysine <=> UDP + 5-(D-Galactosyloxy)-L-lysine-procollagen (R03380, EC 2.4.1.50). Catalysed by collagen beta-1,O-galactosyltransferase: COLGALT1 (100472987), COLGALT2 (100467880); lysyl hydroxylase/galactosyltransferase/glucosyltransferase: PLOD3.
Protein lysine => Protein N6-methyl-L-lysine. Protein lysine + S-Adenosyl-L-methionine <=> Protein N6-methyl-L-lysine + S-Adenosyl-L-homocysteine (R03875, EC 2.1.1.354, 2.1.1.355, 2.1.1.357, 2.1.1.359, 2.1.1.360, 2.1.1.361, 2.1.1.364, 2.1.1.370, 2.1.1.371). Catalysed by [histone H3]-lysine4 N-trimethyltransferase ASH1L: ASH1L (100474237); [histone H3]-lysine4 N-trimethyltransferase MLL1: KMT2A (100484220); [histone H3]-lysine4 N-trimethyltransferase MLL2: KMT2D (100479447); [histone H3]-lysine4 N-trimethyltransferase MLL3: KMT2C (100465228); [histone H3]-lysine4 N-trimethyltransferase MLL5: KMT2E (100468393); [histone H3]-lysine9 N-trimethyltransferase SUV39H: SUV39H2 (100469547), SUV39H1 (100472595); [histone H3]-lysine9 N-trimethyltransferase EHMT: EHMT1 (100466861), EHMT2 (100468794); [histone H3]-lysine4 N-trimethyltransferase SETD1: SETD1B (100478541), SETD1A (100482700); [histone H3]-lysine36 N-trimethyltransferase: SETD2 (100466135); [histone H3]-lysine36 N-dimethyltransferase NSD2: NSD2 (100482078); [histone H3]-lysine4 N-dimethyltransferase / [histone H3]-lysine27 N-dimethyltransferase: WHSC1L1 (100474149); [histone H3]-lysine79 N-trimethyltransferase: DOT1L (100464435); [histone H4]-lysine20 N-methyltransferase SETD8: KMT5A (100482312); [histone H3]-lysine4 N-methyltransferase: SETD7 (100472168); [histone H3]-lysine36 N-dimethyltransferase SETMAR: 100467918; [histone H3]-lysine4 N-trimethyltransferase MLL4: KMT2B (100469094); [histone H3]-lysine36 N-dimethyltransferase NSD1: NSD1 (100477428).
Protein N6-methyl-L-lysine => Protein N6,N6-dimethyl-L-lysine. S-Adenosyl-L-methionine + Protein N6-methyl-L-lysine <=> S-Adenosyl-L-homocysteine + Protein N6,N6-dimethyl-L-lysine (R04866, EC 2.1.1.354, 2.1.1.355, 2.1.1.357, 2.1.1.359, 2.1.1.360, 2.1.1.362, 2.1.1.370, 2.1.1.371). Catalysed by [histone H3]-lysine4 N-trimethyltransferase ASH1L: ASH1L; [histone H3]-lysine4 N-trimethyltransferase MLL1: KMT2A; [histone H3]-lysine4 N-trimethyltransferase MLL2: KMT2D; [histone H3]-lysine4 N-trimethyltransferase MLL3: KMT2C; [histone H3]-lysine4 N-trimethyltransferase MLL5: KMT2E; [histone H3]-lysine9 N-trimethyltransferase SUV39H: SUV39H2, SUV39H1; [histone H3]-lysine9 N-trimethyltransferase EHMT: EHMT1, EHMT2; [histone H3]-lysine4 N-trimethyltransferase SETD1: SETD1B, SETD1A; [histone H3]-lysine36 N-trimethyltransferase: SETD2; [histone H3]-lysine36 N-dimethyltransferase NSD2: NSD2; [histone H3]-lysine4 N-dimethyltransferase / [histone H3]-lysine27 N-dimethyltransferase: WHSC1L1; [histone H3]-lysine79 N-trimethyltransferase: DOT1L; [histone H4]-N-methyl-L-lysine20 N-methyltransferase: KMT5C (100478438), KMT5B (100468595); [histone H3]-lysine36 N-dimethyltransferase SETMAR: 100467918; [histone H3]-lysine4 N-trimethyltransferase MLL4: KMT2B; [histone H3]-lysine36 N-dimethyltransferase NSD1: NSD1.
Protein N6,N6-dimethyl-L-lysine => Protein N6,N6,N6-trimethyl-L-lysine. S-Adenosyl-L-methionine + Protein N6,N6-dimethyl-L-lysine <=> S-Adenosyl-L-homocysteine + Protein N6,N6,N6-trimethyl-L-lysine (R04867, EC 2.1.1.354, 2.1.1.355, 2.1.1.359, 2.1.1.360, 2.1.1.366). Catalysed by [histone H3]-lysine4 N-trimethyltransferase ASH1L: ASH1L; [histone H3]-lysine4 N-trimethyltransferase MLL1: KMT2A; [histone H3]-lysine4 N-trimethyltransferase MLL2: KMT2D; [histone H3]-lysine4 N-trimethyltransferase MLL3: KMT2C; [histone H3]-lysine4 N-trimethyltransferase MLL5: KMT2E; [histone H3]-lysine9 N-trimethyltransferase SUV39H: SUV39H2, SUV39H1; [histone H3]-lysine9 N-trimethyltransferase EHMT: EHMT1, EHMT2; [histone H3]-N6,N6-dimethyl-lysine9 N-methyltransferase: SETDB2 (100476962), SETDB1 (100482250); [histone H3]-lysine4 N-trimethyltransferase SETD1: SETD1B, SETD1A; [histone H3]-lysine36 N-trimethyltransferase: SETD2; [histone H3]-lysine36 N-dimethyltransferase NSD2: NSD2; [histone H3]-lysine4 N-dimethyltransferase / [histone H3]-lysine27 N-dimethyltransferase: WHSC1L1; [histone H3]-lysine79 N-trimethyltransferase: DOT1L; [histone H3]-lysine4 N-trimethyltransferase MLL4: KMT2B; [histone H3]-lysine36 N-dimethyltransferase NSD1: NSD1.
N6,N6,N6-Trimethyl-L-lysine => (3S)-3-Hydroxy-N6,N6,N6-trimethyl-L-lysine. N6,N6,N6-Trimethyl-L-lysine + 2-Oxoglutarate + Oxygen <=> (3S)-3-Hydroxy-N6,N6,N6-trimethyl-L-lysine + Succinate + CO2 (R03451, EC 1.14.11.8). Catalysed by trimethyllysine dioxygenase: TMLHE (100484567).
4-Trimethylammoniobutanal => 4-Trimethylammoniobutanoate. 4-Trimethylammoniobutanal + NAD+ + H2O <=> 4-Trimethylammoniobutanoate + NADH + H+ (R03283, EC 1.2.1.3, 1.2.1.47). Catalysed by aldehyde dehydrogenase (NAD+): ALDH1B1 (100473421), ALDH2 (100483231), ALDH3A2 (100484362); aldehyde dehydrogenase family 9 member A1: ALDH9A1 (100478544); aldehyde dehydrogenase family 7 member A1: ALDH7A1.
4-Trimethylammoniobutanoate => Carnitine. 4-Trimethylammoniobutanoate + 2-Oxoglutarate + Oxygen <=> Carnitine + Succinate + CO2 (R02397, EC 1.14.11.1). Catalysed by gamma-butyrobetaine dioxygenase: BBOX1 (100467920).

Other genes on the map
OGDHL (100473974): oxoglutarate dehydrogenase-like [K00164; EC 1.2.4.2]
OGDH (100476740): 2-oxoglutarate dehydrogenase [K00164; EC 1.2.4.2]

Compounds on the reference map, across all species
Acetyl-CoA; 2-Oxoglutarate; Glycine; Succinate; L-Lysine; Thiamin diphosphate; Butanoyl-CoA; Acetoacetate; 2-Oxoadipate; Acetoacetyl-CoA; L-Pipecolate; 5-Aminopentanoate; N6-(L-1,3-Dicarboxypropyl)-L-lysine; (S)-2,3,4,5-Tetrahydropyridine-2-carboxylate; Carnitine; Glutarate; Glutaryl-CoA; D-Lysine; Crotonoyl-CoA; L-2-Aminoadipate; 5-Aminopentanamide; (R)-2-Hydroxyglutarate; (3S)-3,6-Diaminohexanoate; (S)-3-Hydroxybutanoyl-CoA; 4-Trimethylammoniobutanal; 4-Trimethylammoniobutanoate; (3S,5S)-3,5-Diaminohexanoate; Procollagen 5-hydroxy-L-lysine; (3S)-3-Hydroxy-N6,N6,N6-trimethyl-L-lysine; Cadaverine; Protein lysine; N6-Acetyl-L-lysine; 5-Acetamidopentanoate; (S)-2-Hydroxyglutarate; 6-Amino-2-oxohexanoate; 5-Oxopentanoate; 5-Phosphooxy-L-lysine; (S)-5-Amino-3-oxohexanoic acid; N6,N6,N6-Trimethyl-L-lysine; D-Lysopine; L-2-Aminoadipate 6-semialdehyde; Delta1-Piperideine-2-carboxylate; 5-(D-Galactosyloxy)-L-lysine-procollagen; (2R,5S)-2,5-Diaminohexanoate; L-3-Aminobutyryl-CoA; Protein N6-methyl-L-lysine; Protein N6,N6-dimethyl-L-lysine; Protein N6,N6,N6-trimethyl-L-lysine; 6-Acetamido-2-oxohexanoate; 2-Amino-5-oxohexanoate; [Dihydrolipoyllysine-residue succinyltransferase] S-glutaryldihydrolipoyllysine; 5-Aminopentanal; Enzyme N6-(lipoyl)lysine; Enzyme N6-(dihydrolipoyl)lysine; L-Hydroxylysine; 4-Carboxy-1-hydroxybutyryl-ThPP

Name of this pathway: Lysine degradation - Ailuropoda melanoleuca (giant panda)
KEGG pathway aml00310
Class: Metabolism > Amino acid metabolism

Modules complete in this genome
Lysine degradation, lysine => saccharopine => acetoacetyl-CoA (M00032)

Related pathways
Citrate cycle (TCA cycle); Biotin metabolism
